Organism: Streptococcus varani. Proteins placed by automatic annotation (unreviewed entries).

Sub-pathway: IMP from hypoxanthine
Step 1 of 1: hypoxanthine phosphoribosyltransferase (EC 2.4.2.8). Genes: hpt (BN1356_00338, A0A0E4H3M1)
  GMP + diphosphate = guanine + 5-phospho-alpha-D-ribose 1-diphosphate [RHEA:25424]
  IMP + diphosphate = hypoxanthine + 5-phospho-alpha-D-ribose 1-diphosphate [RHEA:17973]

Pathway: IMP biosynthesis via salvage pathway (purine metabolism) in Streptococcus varani.
